# alpha-Linolenic acid metabolism - Brevundimonas vitis
KEGG pathway bvit00592
Organism: Brevundimonas vitis (Prokaryotes > Bacteria > Alphaproteobacteria > Brevundimonas)
Projected from a reference pathway through KEGG orthologs, so not all of it need apply to this organism.
Class: Metabolism > Lipid metabolism

Reactions
* 3-Oxo-OPC8-CoA => OPC6-CoA. OPC6-CoA + Acetyl-CoA <=> CoA + 3-Oxo-OPC8-CoA (R07891, EC 2.3.1.16). Catalysed by acetyl-CoA acyltransferase: JIP62_11210, JIP62_11280, JIP62_12085.
* 3-Oxo-OPC6-CoA => OPC4-CoA. OPC4-CoA + Acetyl-CoA <=> CoA + 3-Oxo-OPC6-CoA (R07895, EC 2.3.1.16). Catalysed by acetyl-CoA acyltransferase: JIP62_11210, JIP62_11280, JIP62_12085.
* 3-Oxo-OPC4-CoA => (+)-7-Isojasmonic acid CoA. (+)-7-Isojasmonic acid CoA + Acetyl-CoA <=> CoA + 3-Oxo-OPC4-CoA (R07899, EC 2.3.1.16). Catalysed by acetyl-CoA acyltransferase: JIP62_11210, JIP62_11280, JIP62_12085.
